MapMan bin: Protein homeostasis > ubiquitin-proteasome system > 26S proteasome > 20S core particle > alpha-type components > component alpha type-5
Species: Lotus japonicus
Database: MapMan bin assignment (PLAZA 5.0)
Identifier: 19.2.5.1.1.5
Parent bin: Protein homeostasis > ubiquitin-proteasome system > 26S proteasome > 20S core particle > alpha-type components

Genes assigned to this bin (1):
- Lj5g0013104
